AGORA2 uncultured Ruminococcus sp ERR1022403: Fatty acid synthesis
Organism: uncultured Ruminococcus sp ERR1022403
72 reactions and 19 genes.

1. 12-methyl-3-hydroxy-tetra-decanoyl-ACP hydro-lyase (3HAD12M14), EC 4.2.1.59
   12-methyl-3-hydroxy-tetra-decanoyl-ACP -> 12-methyl-trans-tetra-dec-2-enoyl-ACP + H2O  (cytosol)
   Genes: uncultured_Ruminococcus_sp_ERR1022403.RAST.CDS.3214 or uncultured_Ruminococcus_sp_ERR1022403.RAST.CDS.1578

2. 13-methyl-3-hydroxy-tetra-decanoyl-ACP hydro-lyase (3HAD13M14), EC 4.2.1.59
   13-methyl-3-hydroxy-tetra-decanoyl-ACP -> 13-methyl-trans-tetra-dec-2-enoyl-ACP + H2O  (cytosol)
   Genes: uncultured_Ruminococcus_sp_ERR1022403.RAST.CDS.3214 or uncultured_Ruminococcus_sp_ERR1022403.RAST.CDS.1578

3. 3-hydroxyacyl-[acyl-carrier-protein] dehydratase (n-C14:1) (3HAD141), EC 4.2.1.59
   (R)-3-hydroxy-cis-myristol-7-eoyl-[acyl-carrier protein] -> H2O + trans-3-cis-7-myristoleoyl-[acyl-carrier protein]  (cytosol)
   Genes: uncultured_Ruminococcus_sp_ERR1022403.RAST.CDS.1578 or uncultured_Ruminococcus_sp_ERR1022403.RAST.CDS.3214

4. 3-hydroxyacyl-[acyl-carrier-protein] dehydratase (n-C18:1) (3HAD181), EC 4.2.1.59
   (R)-3-hydroxy-cis-vacc-11-enoyl-[acyl-carrier protein] -> H2O + trans-3-cis-11-vacceoyl-[acyl-carrier protein]  (cytosol)
   Genes: uncultured_Ruminococcus_sp_ERR1022403.RAST.CDS.1578 or uncultured_Ruminococcus_sp_ERR1022403.RAST.CDS.3214

5. 6-methyl-3-hydroxy-octanoyl-ACP hydro-lyase (3HAD6M8), EC 4.2.1.59
   6-methyl-3-hydroxy-octanoyl-ACP -> 6-methyl-trans-oct-2-enoyl-ACP + H2O  (cytosol)
   Genes: uncultured_Ruminococcus_sp_ERR1022403.RAST.CDS.1578 or uncultured_Ruminococcus_sp_ERR1022403.RAST.CDS.3214

6. 7-methyl-3-hydroxy-octanoyl-ACP hydro-lyase (3HAD7M8), EC 4.2.1.59
   7-methyl-3-hydroxy-octanoyl-ACP -> 7-methyl-trans-oct-2-enoyl-ACP + H2O  (cytosol)
   Genes: uncultured_Ruminococcus_sp_ERR1022403.RAST.CDS.1578 or uncultured_Ruminococcus_sp_ERR1022403.RAST.CDS.3214

7. 9-methyl-3-hydroxy-decanoyl-ACP hydro-lyase (3HAD9M10), EC 4.2.1.59
   9-methyl-3-hydroxy-decanoyl-ACP -> 9-methyl-trans-dec-2-enoyl-ACP + H2O  (cytosol)
   Genes: uncultured_Ruminococcus_sp_ERR1022403.RAST.CDS.1578 or uncultured_Ruminococcus_sp_ERR1022403.RAST.CDS.3214

8. acyl-CoA dehydrogenase (hexanoyl-CoA) (ACOAD2f), EC 1.3.99.3
   FAD + Hexanoyl-CoA (n-C6:0CoA) <-> FADH2 + trans-Hex-2-enoyl-CoA  (cytosol)
   Genes: uncultured_Ruminococcus_sp_ERR1022403.RAST.CDS.4974 or uncultured_Ruminococcus_sp_ERR1022403.RAST.CDS.1066

9. 3-hydroxyacyl-CoA dehydratase (3-hydroxyhexanoyl-CoA) (ECOAH2), EC 4.2.1.17
   (S)-3-Hydroxyhexanoyl-CoA <-> H2O + trans-Hex-2-enoyl-CoA  (cytosol)
   Genes: uncultured_Ruminococcus_sp_ERR1022403.RAST.CDS.3356

10. acyl-CoA dehydrogenase (octanoyl-CoA) (ACOAD3f), EC 1.3.3.6, 1.3.8.7, 1.3.8.8
   FAD + Octanoyl-CoA (n-C8:0CoA) <-> FADH2 + trans-Oct-2-enoyl-CoA  (cytosol)
   Genes: uncultured_Ruminococcus_sp_ERR1022403.RAST.CDS.1066 or uncultured_Ruminococcus_sp_ERR1022403.RAST.CDS.4974

11. 3-hydroxyacyl-CoA dehydratase (3-hydroxyoctanoyl-CoA) (ECOAH3), EC 4.2.1.17
   (S)-3-Hydroxyoctanoyl-CoA <-> H2O + trans-Oct-2-enoyl-CoA  (cytosol)
   Genes: uncultured_Ruminococcus_sp_ERR1022403.RAST.CDS.3356

12. acyl-CoA dehydrogenase (decanoyl-CoA) (ACOAD4f), EC 1.3.99.3
   Decanoyl-CoA (n-C10:0CoA) + FAD <-> trans-Dec-2-enoyl-CoA + FADH2  (cytosol)
   Genes: uncultured_Ruminococcus_sp_ERR1022403.RAST.CDS.1066 or uncultured_Ruminococcus_sp_ERR1022403.RAST.CDS.4974

13. 3-hydroxyacyl-CoA dehydratase (3-hydroxydecanoyl-CoA) (ECOAH4), EC 4.2.1.17
   (S)-3-Hydroxydecanoyl-CoA <-> trans-Dec-2-enoyl-CoA + H2O  (cytosol)
   Genes: uncultured_Ruminococcus_sp_ERR1022403.RAST.CDS.3356

14. acyl-CoA dehydrogenase (dodecanoyl-CoA) (ACOAD5f), EC 1.3.3.6, 1.3.8.7, 1.3.8.8
   Dodecanoyl-CoA (n-C12:0CoA) + FAD <-> trans-Dodec-2-enoyl-CoA + FADH2  (cytosol)
   Genes: uncultured_Ruminococcus_sp_ERR1022403.RAST.CDS.1066 or uncultured_Ruminococcus_sp_ERR1022403.RAST.CDS.4974

15. 3-hydroxyacyl-CoA dehydratase (3-hydroxydodecanoyl-CoA) (ECOAH5), EC 4.2.1.17
   (S)-3-Hydroxydodecanoyl-CoA <-> trans-Dodec-2-enoyl-CoA + H2O  (cytosol)
   Genes: uncultured_Ruminococcus_sp_ERR1022403.RAST.CDS.3356

16. enoyl-[acyl-carrier-protein] reductase (NADH) (n-C10:0) (EAR100x), EC 1.3.1.9
   H+ + NADH + trans-Dec-2-enoyl-[acyl-carrier protein] -> Decanoyl-ACP (n-C10:0ACP) + NAD+  (cytosol)
   Genes: uncultured_Ruminococcus_sp_ERR1022403.RAST.CDS.3209

17. 3-oxoacyl-[acyl-carrier-protein] synthase (n-C12:0) (3OAS120), EC 2.3.1.41
   Decanoyl-ACP (n-C10:0ACP) + H+ + Malonyl-[acyl-carrier protein] -> 3-Oxododecanoyl-[acyl-carrier protein] + acyl carrier protein + CO2  (cytosol)
   Genes: uncultured_Ruminococcus_sp_ERR1022403.RAST.CDS.1551 or uncultured_Ruminococcus_sp_ERR1022403.RAST.CDS.3212

18. 3-oxoacyl-[acyl-carrier-protein] reductase (n-C12:0) (3OAR120), EC 1.1.1.100
   3-Oxododecanoyl-[acyl-carrier protein] + H+ + NADPH <-> (R)-3-Hydroxydodecanoyl-[acyl-carrier protein] + NADP+  (cytosol)
   Genes: uncultured_Ruminococcus_sp_ERR1022403.RAST.CDS.1554 or uncultured_Ruminococcus_sp_ERR1022403.RAST.CDS.3211

19. 3-hydroxyacyl-[acyl-carrier-protein] dehydratase (n-C12:0) (3HAD120), EC 4.2.1.59
   (R)-3-Hydroxydodecanoyl-[acyl-carrier protein] -> H2O + trans-Dodec-2-enoyl-[acyl-carrier protein]  (cytosol)
   Genes: uncultured_Ruminococcus_sp_ERR1022403.RAST.CDS.1578 or uncultured_Ruminococcus_sp_ERR1022403.RAST.CDS.3214

20. enoyl-[acyl-carrier-protein] reductase (NADH) (n-C12:0) (EAR120x), EC 1.3.1.9
   H+ + NADH + trans-Dodec-2-enoyl-[acyl-carrier protein] -> Dodecanoyl-ACP (n-C12:0ACP) + NAD+  (cytosol)
   Genes: uncultured_Ruminococcus_sp_ERR1022403.RAST.CDS.3209

21. 3-oxoacyl-[acyl-carrier-protein] synthase (n-C14:0) (3OAS140), EC 2.3.1.41
   Dodecanoyl-ACP (n-C12:0ACP) + H+ + Malonyl-[acyl-carrier protein] -> 3-Oxotetradecanoyl-[acyl-carrier protein] + acyl carrier protein + CO2  (cytosol)
   Genes: uncultured_Ruminococcus_sp_ERR1022403.RAST.CDS.3212 or uncultured_Ruminococcus_sp_ERR1022403.RAST.CDS.1551

22. 3-oxoacyl-[acyl-carrier-protein] reductase (n-C14:0) (3OAR140), EC 1.1.1.100
   3-Oxotetradecanoyl-[acyl-carrier protein] + H+ + NADPH <-> (R)-3-Hydroxytetradecanoyl-[acyl-carrier protein] + NADP+  (cytosol)
   Genes: uncultured_Ruminococcus_sp_ERR1022403.RAST.CDS.3211 or uncultured_Ruminococcus_sp_ERR1022403.RAST.CDS.1554

23. 3-hydroxyacyl-[acyl-carrier-protein] dehydratase (n-C14:0) (3HAD140), EC 4.2.1.59
   (R)-3-Hydroxytetradecanoyl-[acyl-carrier protein] -> H2O + trans-Tetradec-2-enoyl-[acyl-carrier protein]  (cytosol)
   Genes: uncultured_Ruminococcus_sp_ERR1022403.RAST.CDS.1578 or uncultured_Ruminococcus_sp_ERR1022403.RAST.CDS.3214

24. enoyl-[acyl-carrier-protein] reductase (NADH) (n-C14:0) (EAR140x), EC 1.3.1.9
   H+ + NADH + trans-Tetradec-2-enoyl-[acyl-carrier protein] -> Myristoyl-ACP (n-C14:0ACP) + NAD+  (cytosol)
   Genes: uncultured_Ruminococcus_sp_ERR1022403.RAST.CDS.3209

25. 3-oxoacyl-[acyl-carrier-protein] synthase (n-C16:0) (3OAS160), EC 2.3.1.41
   H+ + Malonyl-[acyl-carrier protein] + Myristoyl-ACP (n-C14:0ACP) -> 3-Oxohexadecanoyl-[acyl-carrier protein] + acyl carrier protein + CO2  (cytosol)
   Genes: uncultured_Ruminococcus_sp_ERR1022403.RAST.CDS.3212 or uncultured_Ruminococcus_sp_ERR1022403.RAST.CDS.1551

26. 3-oxoacyl-[acyl-carrier-protein] reductase (n-C16:0) (3OAR160), EC 1.1.1.100
   3-Oxohexadecanoyl-[acyl-carrier protein] + H+ + NADPH <-> R-3-hydroxypalmitoyl-[acyl-carrier protein] + NADP+  (cytosol)
   Genes: uncultured_Ruminococcus_sp_ERR1022403.RAST.CDS.3211 or uncultured_Ruminococcus_sp_ERR1022403.RAST.CDS.1554

27. acyl-[acyl-carrier-protein] synthetase  (n-C14:1) (AACPS2), EC 6.2.1.20
   acyl carrier protein + ATP + tetradecenoate (n-C14:1) -> AMP + Diphosphate + cis-tetradec-7-enoyl-[acyl-carrier protein] (n-C14:1)  (cytosol)
   Genes: uncultured_Ruminococcus_sp_ERR1022403.RAST.CDS.1553 or uncultured_Ruminococcus_sp_ERR1022403.RAST.CDS.3208 or uncultured_Ruminococcus_sp_ERR1022403.RAST.CDS.5814

28. acyl-[acyl-carrier-protein] synthetase  (n-C16:1) (AACPS4)
   acyl carrier protein + ATP + Hexadecenoate (n-C16:1) -> AMP + cis-hexadec-9-enoyl-[acyl-carrier protein] (n-C16:1) + Diphosphate  (cytosol)
   Genes: uncultured_Ruminococcus_sp_ERR1022403.RAST.CDS.5814 or uncultured_Ruminococcus_sp_ERR1022403.RAST.CDS.1553 or uncultured_Ruminococcus_sp_ERR1022403.RAST.CDS.3208

29. acyl-[acyl-carrier-protein] synthetase  (n-C12:0) (AACPS7), EC 6.2.1.20
   acyl carrier protein + ATP + laurate -> AMP + Dodecanoyl-ACP (n-C12:0ACP) + Diphosphate  (cytosol)
   Genes: uncultured_Ruminococcus_sp_ERR1022403.RAST.CDS.5814 or uncultured_Ruminococcus_sp_ERR1022403.RAST.CDS.3208 or uncultured_Ruminococcus_sp_ERR1022403.RAST.CDS.1553

30. acyl-[acyl-carrier-protein] synthetase  (n-C10:0) (AACPS8), EC 6.2.1.20
   acyl carrier protein + ATP + Decanoate (n-C10:0) -> AMP + Decanoyl-ACP (n-C10:0ACP) + Diphosphate  (cytosol)
   Genes: uncultured_Ruminococcus_sp_ERR1022403.RAST.CDS.3208 or uncultured_Ruminococcus_sp_ERR1022403.RAST.CDS.1553 or uncultured_Ruminococcus_sp_ERR1022403.RAST.CDS.5814

31. enoyl-[acyl-carrier-protein] reductase (NADH) (n-C16:0) (EAR160x), EC 1.3.1.9
   H+ + NADH + trans-Hexadec-2-enoyl-[acyl-carrier protein] -> NAD+ + Palmitoyl-ACP (n-C16:0ACP)  (cytosol)
   Genes: uncultured_Ruminococcus_sp_ERR1022403.RAST.CDS.3209

32. 3-oxoacyl-[acyl-carrier-protein] synthase (n-C18:0) (3OAS180), EC 2.3.1.41
   H+ + Malonyl-[acyl-carrier protein] + Palmitoyl-ACP (n-C16:0ACP) -> 3-Oxooctadecanoyl-[acyl-carrier protein] + acyl carrier protein + CO2  (cytosol)
   Genes: uncultured_Ruminococcus_sp_ERR1022403.RAST.CDS.3212 or uncultured_Ruminococcus_sp_ERR1022403.RAST.CDS.1551

33. 3-oxoacyl-[acyl-carrier-protein] reductase (n-C18:0) (3OAR180), EC 1.1.1.100
   3-Oxooctadecanoyl-[acyl-carrier protein] + H+ + NADPH <-> (R)-3-Hydroxyoctadecanoyl-[acyl-carrier protein] + NADP+  (cytosol)
   Genes: uncultured_Ruminococcus_sp_ERR1022403.RAST.CDS.1554 or uncultured_Ruminococcus_sp_ERR1022403.RAST.CDS.3211

34. 3-hydroxyacyl-[acyl-carrier-protein] dehydratase (n-C18:0) (3HAD180), EC 4.2.1.59
   (R)-3-Hydroxyoctadecanoyl-[acyl-carrier protein] -> H2O + trans-octadec-2-enoyl-[acyl-carrier protein]  (cytosol)
   Genes: uncultured_Ruminococcus_sp_ERR1022403.RAST.CDS.1578 or uncultured_Ruminococcus_sp_ERR1022403.RAST.CDS.3214

35. enoyl-[acyl-carrier-protein] reductase (NADH) (n-C18:0) (EAR180x), EC 1.3.1.9
   H+ + NADH + trans-octadec-2-enoyl-[acyl-carrier protein] -> NAD+ + Octadecanoyl-ACP (n-C18:0ACP)  (cytosol)
   Genes: uncultured_Ruminococcus_sp_ERR1022403.RAST.CDS.3209

36. 3-hydroxyacyl-CoA dehydratase (3-hydroxyisobutyryl-CoA) (ECOAH12), EC 4.2.1.17
   2-Methylprop-2-enoyl-CoA + H2O -> (S)-3-Hydroxyisobutyryl-CoA  (cytosol)
   Genes: uncultured_Ruminococcus_sp_ERR1022403.RAST.CDS.3356

37. 3-hydroxyacyl-CoA ((R)-3-hydroxybutanoyl-CoA) (ECOAH1R), EC 4.2.1.55
   (R)-3-hydroxybutanoyl-CoA(4-) <-> crotonoyl-CoA(4-) + H2O  (cytosol)
   Genes: uncultured_Ruminococcus_sp_ERR1022403.RAST.CDS.4557 or uncultured_Ruminococcus_sp_ERR1022403.RAST.CDS.1375 or uncultured_Ruminococcus_sp_ERR1022403.RAST.CDS.123 or uncultured_Ruminococcus_sp_ERR1022403.RAST.CDS.3

38. 3-hydroxyacyl-CoA dehydratase (3-hydroxybutanoyl-CoA) (ECOAH1), EC 4.2.1.17
   (S)-3-hydroxybutanoyl-CoA(4-) <-> crotonoyl-CoA(4-) + H2O  (cytosol)
   Genes: uncultured_Ruminococcus_sp_ERR1022403.RAST.CDS.3356

39. 3-hydroxyacyl-CoA dehydratase (3-hydroxytetradecanoyl-CoA) (ECOAH6), EC 4.2.1.17
   (S)-3-Hydroxytetradecanoyl-CoA <-> H2O + trans-Tetradec-2-enoyl-CoA  (cytosol)
   Genes: uncultured_Ruminococcus_sp_ERR1022403.RAST.CDS.3356

40. acyl-CoA dehydrogenase (tetradecanoyl-CoA) (ACOAD6f), EC 1.3.3.6, 1.3.8.7, 1.3.8.8
   FAD + Tetradecanoyl-CoA (n-C14:0CoA) <-> FADH2 + trans-Tetradec-2-enoyl-CoA  (cytosol)
   Genes: uncultured_Ruminococcus_sp_ERR1022403.RAST.CDS.4974 or uncultured_Ruminococcus_sp_ERR1022403.RAST.CDS.1066

41. 3-hydroxyacyl-CoA dehydratase (3-hydroxyhexadecanoyl-CoA) (ECOAH7), EC 4.2.1.17
   (S)-3-Hydroxyhexadecanoyl-CoA <-> H2O + trans-Hexadec-2-enoyl-CoA  (cytosol)
   Genes: uncultured_Ruminococcus_sp_ERR1022403.RAST.CDS.3356

42. acyl-CoA dehydrogenase (hexadecanoyl-CoA) (ACOAD7f), EC 1.3.3.6, 1.3.8.7, 1.3.8.8
   FAD + Palmitoyl-CoA (n-C16:0CoA) <-> FADH2 + trans-Hexadec-2-enoyl-CoA  (cytosol)
   Genes: uncultured_Ruminococcus_sp_ERR1022403.RAST.CDS.1066 or uncultured_Ruminococcus_sp_ERR1022403.RAST.CDS.4974

43. 2-Methylprop-2-enoyl-CoA (2-Methylbut-2-enoyl-CoA) (ECOAH9), EC 4.2.1.17
   2-methylcrotonoyl-CoA(4-) + H2O <-> (2S,3S)-3-hydroxy-2-methylbutanoyl-CoA(4-)  (cytosol)
   Genes: uncultured_Ruminococcus_sp_ERR1022403.RAST.CDS.3356

44. 3-hydroxyacyl-CoA dehydrogenase (2-Methylacetoacetyl-CoA) (HACD9), EC 1.1.1.35
   (2S,3S)-3-hydroxy-2-methylbutanoyl-CoA(4-) + NAD+ <-> 2-methylacetoacetyl-CoA(4-) + H+ + NADH  (cytosol)
   Genes: uncultured_Ruminococcus_sp_ERR1022403.RAST.CDS.3576

45. Fatty-Acid- Coenzyme A Ligase (Tetradecanoate) (FACOAL140i), EC 6.2.1.3
   ATP + CoA + tetradecanoate (n-C14:0) -> AMP + Diphosphate + Tetradecanoyl-CoA (n-C14:0CoA)  (cytosol)
   Genes: uncultured_Ruminococcus_sp_ERR1022403.RAST.CDS.5085

46. C160 Fatty Acid Activation (FACOAL160i), EC 6.2.1.3
   ATP + CoA + Hexadecanoate (n-C16:0) -> AMP + Palmitoyl-CoA (n-C16:0CoA) + Diphosphate  (cytosol)
   Genes: uncultured_Ruminococcus_sp_ERR1022403.RAST.CDS.5085

47. Fatty-Acid- Coenzyme A Ligase (Hexadecenoate) (FACOAL161)
   ATP + CoA + Hexadecenoate (n-C16:1) <-> AMP + Hexadecenoyl-CoA (n-C16:1CoA) + Diphosphate  (cytosol)
   Genes: uncultured_Ruminococcus_sp_ERR1022403.RAST.CDS.5085

48. C180 Fatty Acid Activation (FACOAL180i), EC 6.2.1.3
   ATP + CoA + octadecanoate (n-C18:0) -> AMP + Diphosphate + Stearoyl-CoA (n-C18:0CoA)  (cytosol)
   Genes: uncultured_Ruminococcus_sp_ERR1022403.RAST.CDS.5085

49. C181 Fatty Acid Activation (FACOAL181i), EC 6.2.1.3
   ATP + CoA + octadecenoate (n-C18:1) -> AMP + Octadecenoyl-CoA (n-C18:1CoA) + Diphosphate  (cytosol)
   Genes: uncultured_Ruminococcus_sp_ERR1022403.RAST.CDS.5085

50. fatty-acid--CoA ligase (ANTEISO15) (FACOALAI15), EC 6.2.1.3
   ATP + CoA + Fatty acid (Anteiso-C15:0) <-> fa4coa,Anteiso-C15:0 CoA Anteisopentadecanoyl-CoA + AMP + Diphosphate  (cytosol)
   Genes: uncultured_Ruminococcus_sp_ERR1022403.RAST.CDS.5085

51. fatty-acid--CoA ligase (ANTEISO17) (FACOALAI17), EC 6.2.1.3
   ATP + CoA + Fatty acid (Anteiso-C17:0) <-> fa12coa,Anteiso-C17:0 CoA Anteisoheptadecanoyl-CoA + AMP + Diphosphate  (cytosol)
   Genes: uncultured_Ruminococcus_sp_ERR1022403.RAST.CDS.5085

52. fatty-acid--CoA ligase (ISO14) (FACOALI14), EC 6.2.1.3
   ATP + CoA + Fatty acid (Iso-C14:0) <-> AMP + fa1coa,Iso-C14:0 CoA Isotetradecanoyl-CoA + Diphosphate  (cytosol)
   Genes: uncultured_Ruminococcus_sp_ERR1022403.RAST.CDS.5085

53. fatty-acid--CoA ligase (ISO15) (FACOALI15), EC 6.2.1.3
   ATP + CoA + Fatty acid (Iso-C15:0) <-> AMP + fa3coa,Iso-C15:0 CoA Isopentadecanoyl-CoA + Diphosphate  (cytosol)
   Genes: uncultured_Ruminococcus_sp_ERR1022403.RAST.CDS.5085

54. fatty-acid--CoA ligase (ISO16) (FACOALI16), EC 6.2.1.3
   ATP + CoA + Fatty acid (iso-C16:0) <-> AMP + fa6coa,Iso-C16:0 CoA Isohexadecanoyl-CoA + Diphosphate  (cytosol)
   Genes: uncultured_Ruminococcus_sp_ERR1022403.RAST.CDS.5085

55. fatty-acid--CoA ligase (ISO17) (FACOALI17), EC 6.2.1.3
   ATP + CoA + Fatty acid (Iso-C17:0) <-> AMP + fa11coa, Iso-C17:0 CoA Isoheptadecanoyl-CoA + Diphosphate  (cytosol)
   Genes: uncultured_Ruminococcus_sp_ERR1022403.RAST.CDS.5085

56. 3-hydroxyacyl-CoA dehydrogenase (acetoacetyl-CoA) (HACD1), EC 1.1.1.35
   Acetoacetyl-CoA + H+ + NADH <-> (S)-3-hydroxybutanoyl-CoA(4-) + NAD+  (cytosol)
   Genes: uncultured_Ruminococcus_sp_ERR1022403.RAST.CDS.3356 or uncultured_Ruminococcus_sp_ERR1022403.RAST.CDS.3576

57. 3-hydroxyacyl-CoA dehydrogenase (3-oxohexanoyl-CoA) (HACD2), EC 1.1.1.35
   3-Oxohexanoyl-CoA + H+ + NADH <-> (S)-3-Hydroxyhexanoyl-CoA + NAD+  (cytosol)
   Genes: uncultured_Ruminococcus_sp_ERR1022403.RAST.CDS.3576

58. 3-hydroxyadipyl-CoA dehydrogenase (NADH) (HADPCOADH3), EC 1.1.1.35
   (3S)-3-Hydroxyadipyl-CoA + NAD+ -> H+ + NADH + 3-Oxoadipyl-CoA  (cytosol)
   Genes: uncultured_Ruminococcus_sp_ERR1022403.RAST.CDS.3576

59. beta-ketoacyl-ACP synthase (KAS14), EC 2.3.1.41
   Acetyl-ACP + H+ + Malonyl-[acyl-carrier protein] -> acyl carrier protein + Acetoacetyl-ACP + CO2  (cytosol)
   Genes: uncultured_Ruminococcus_sp_ERR1022403.RAST.CDS.3212 or uncultured_Ruminococcus_sp_ERR1022403.RAST.CDS.1551

60. 3-oxoacyl-[acyl-carrier-protein] reductase (n-C4:0) (3OAR40), EC 1.1.1.100
   Acetoacetyl-ACP + H+ + NADPH <-> (3R)-3-Hydroxyacyl-[acyl-carrier protein] + NADP+  (cytosol)
   Genes: uncultured_Ruminococcus_sp_ERR1022403.RAST.CDS.1554 or uncultured_Ruminococcus_sp_ERR1022403.RAST.CDS.3211

61. 3-hydroxyacyl-[acyl-carrier-protein] dehydratase (n-C4:0) (3HAD40), EC 4.2.1.59
   (3R)-3-Hydroxyacyl-[acyl-carrier protein] -> But-2-enoyl-[acyl-carrier protein] + H2O  (cytosol)
   Genes: uncultured_Ruminococcus_sp_ERR1022403.RAST.CDS.3214 or uncultured_Ruminococcus_sp_ERR1022403.RAST.CDS.1578

62. enoyl-[acyl-carrier-protein] reductase (NADH) (n-C4:0) (EAR40x), EC 1.3.1.9
   But-2-enoyl-[acyl-carrier protein] + H+ + NADH -> Butyryl-ACP (n-C4:0ACP) + NAD+  (cytosol)
   Genes: uncultured_Ruminococcus_sp_ERR1022403.RAST.CDS.3209

63. 3-oxoacyl-[acyl-carrier-protein] synthase (n-C6:0) (3OAS60), EC 2.3.1.41
   Butyryl-ACP (n-C4:0ACP) + H+ + Malonyl-[acyl-carrier protein] -> 3-Oxohexanoyl-[acyl-carrier protein] + acyl carrier protein + CO2  (cytosol)
   Genes: uncultured_Ruminococcus_sp_ERR1022403.RAST.CDS.1551 or uncultured_Ruminococcus_sp_ERR1022403.RAST.CDS.3212

64. 3-oxoacyl-[acyl-carrier-protein] reductase (n-C6:0) (3OAR60), EC 1.1.1.100
   3-Oxohexanoyl-[acyl-carrier protein] + H+ + NADPH <-> (R)-3-Hydroxyhexanoyl-[acyl-carrier protein] + NADP+  (cytosol)
   Genes: uncultured_Ruminococcus_sp_ERR1022403.RAST.CDS.1554 or uncultured_Ruminococcus_sp_ERR1022403.RAST.CDS.3211

65. 3-hydroxyacyl-[acyl-carrier-protein] dehydratase (n-C6:0) (3HAD60), EC 4.2.1.59
   (R)-3-Hydroxyhexanoyl-[acyl-carrier protein] -> H2O + trans-Hex-2-enoyl-[acyl-carrier protein]  (cytosol)
   Genes: uncultured_Ruminococcus_sp_ERR1022403.RAST.CDS.1578 or uncultured_Ruminococcus_sp_ERR1022403.RAST.CDS.3214

66. enoyl-[acyl-carrier-protein] reductase (NADH) (n-C6:0) (EAR60x), EC 1.3.1.9
   H+ + NADH + trans-Hex-2-enoyl-[acyl-carrier protein] -> Hexanoyl-ACP (n-C6:0ACP) + NAD+  (cytosol)
   Genes: uncultured_Ruminococcus_sp_ERR1022403.RAST.CDS.3209

67. 3-oxoacyl-[acyl-carrier-protein] synthase (n-C8:0) (3OAS80), EC 2.3.1.41
   H+ + Hexanoyl-ACP (n-C6:0ACP) + Malonyl-[acyl-carrier protein] -> 3-Oxooctanoyl-[acyl-carrier protein] + acyl carrier protein + CO2  (cytosol)
   Genes: uncultured_Ruminococcus_sp_ERR1022403.RAST.CDS.3212 or uncultured_Ruminococcus_sp_ERR1022403.RAST.CDS.1551

68. 3-oxoacyl-[acyl-carrier-protein] reductase (n-C8:0) (3OAR80), EC 1.1.1.100
   3-Oxooctanoyl-[acyl-carrier protein] + H+ + NADPH <-> (R)-3-Hydroxyoctanoyl-[acyl-carrier protein] + NADP+  (cytosol)
   Genes: uncultured_Ruminococcus_sp_ERR1022403.RAST.CDS.3211 or uncultured_Ruminococcus_sp_ERR1022403.RAST.CDS.1554

69. 3-hydroxyacyl-[acyl-carrier-protein] dehydratase (n-C8:0) (3HAD80), EC 4.2.1.59
   (R)-3-Hydroxyoctanoyl-[acyl-carrier protein] -> H2O + trans-Oct-2-enoyl-[acyl-carrier protein]  (cytosol)
   Genes: uncultured_Ruminococcus_sp_ERR1022403.RAST.CDS.1578 or uncultured_Ruminococcus_sp_ERR1022403.RAST.CDS.3214

70. enoyl-[acyl-carrier-protein] reductase (NADH) (n-C8:0) (EAR80x), EC 1.3.1.9
   H+ + NADH + trans-Oct-2-enoyl-[acyl-carrier protein] -> NAD+ + Octanoyl-ACP (n-C8:0ACP)  (cytosol)
   Genes: uncultured_Ruminococcus_sp_ERR1022403.RAST.CDS.3209

71. 3-oxoacyl-[acyl-carrier-protein] synthase (n-C10:0) (3OAS100), EC 2.3.1.41
   H+ + Malonyl-[acyl-carrier protein] + Octanoyl-ACP (n-C8:0ACP) -> 3-Oxodecanoyl-[acyl-carrier protein] + acyl carrier protein + CO2  (cytosol)
   Genes: uncultured_Ruminococcus_sp_ERR1022403.RAST.CDS.3212 or uncultured_Ruminococcus_sp_ERR1022403.RAST.CDS.1551

72. 3-oxoacyl-[acyl-carrier-protein] reductase (n-C10:0) (3OAR100), EC 1.1.1.100
   3-Oxodecanoyl-[acyl-carrier protein] + H+ + NADPH <-> (R)-3-Hydroxydecanoyl-[acyl-carrier protein] + NADP+  (cytosol)
   Genes: uncultured_Ruminococcus_sp_ERR1022403.RAST.CDS.3211 or uncultured_Ruminococcus_sp_ERR1022403.RAST.CDS.1554

Genes: uncultured_Ruminococcus_sp_ERR1022403.RAST.CDS.1578, uncultured_Ruminococcus_sp_ERR1022403.RAST.CDS.3214, uncultured_Ruminococcus_sp_ERR1022403.RAST.CDS.3211, uncultured_Ruminococcus_sp_ERR1022403.RAST.CDS.1554, uncultured_Ruminococcus_sp_ERR1022403.RAST.CDS.3212, uncultured_Ruminococcus_sp_ERR1022403.RAST.CDS.1551, uncultured_Ruminococcus_sp_ERR1022403.RAST.CDS.1553, uncultured_Ruminococcus_sp_ERR1022403.RAST.CDS.3208, uncultured_Ruminococcus_sp_ERR1022403.RAST.CDS.5814, uncultured_Ruminococcus_sp_ERR1022403.RAST.CDS.4974, uncultured_Ruminococcus_sp_ERR1022403.RAST.CDS.1066, uncultured_Ruminococcus_sp_ERR1022403.RAST.CDS.3209, uncultured_Ruminococcus_sp_ERR1022403.RAST.CDS.3356, uncultured_Ruminococcus_sp_ERR1022403.RAST.CDS.4557, uncultured_Ruminococcus_sp_ERR1022403.RAST.CDS.1375, uncultured_Ruminococcus_sp_ERR1022403.RAST.CDS.123, uncultured_Ruminococcus_sp_ERR1022403.RAST.CDS.3, uncultured_Ruminococcus_sp_ERR1022403.RAST.CDS.5085, uncultured_Ruminococcus_sp_ERR1022403.RAST.CDS.3576